Nitrate reduction (assimilation) in Roseiarcus fermentans

Class: Nitrogen metabolism. Proteins placed by automatic annotation (unreviewed entries).

Other members. Genes: DFR50_1628 (A0A366EF46)
